Organism: Terriglobus roseus DSM 18391, genome GCF_000265425.1 (Acidobacteriota); 2 of 3 orthologous groups of one pathway present.

- ThrB, Homoserine kinase (COG0083; EC 2.7.1.39): TERRO_RS15775 (WP_014786691.1, 309 aa)
- ThrC, Threonine synthase (COG0498; EC 4.2.3.1): TERRO_RS06590 (WP_014785217.1, 432 aa), TERRO_RS11215 (WP_014786114.1, 387 aa), TERRO_RS15780 (WP_014786692.1, 450 aa)
Not found in this genome: SrkA (COG2334)

Pathway or system: Threonine biosynthesis.
